Riboflavin biosynthesis in Apibacter mensalis

Class: Cofactor biosynthesis. Proteins placed by automatic annotation (unreviewed entries).

Sub-pathway: 2-hydroxy-3-oxobutyl phosphate from D-ribulose 5-phosphate
Step 1 of 1: 3,4-dihydroxy-2-butanone-4-phosphate synthase (EC 4.1.99.12). Genes: ribB (Ga0061079_11223, A0A0X3ARB3)
  D-ribulose 5-phosphate = (2S)-2-hydroxy-3-oxobutyl phosphate + formate + H(+) [RHEA:18457]

Sub-pathway: 5-amino-6-(D-ribitylamino)uracil from GTP
Step 1 of 4: GTP cyclohydrolase II (EC 3.5.4.25). Genes: ribA (Ga0061079_102183, A0A0X3AMN5)
  GTP + 4 H2O = 2,5-diamino-6-hydroxy-4-(5-phosphoribosylamino)-pyrimidine + formate + 2 phosphate + 3 H(+) [RHEA:23704]
Step 2 of 4: diaminohydroxyphosphoribosylaminopyrimidine deaminase (EC 3.5.4.26); 5-amino-6-(5-phosphoribosylamino)uracil reductase (EC 1.1.1.193). Genes: Ga0061079_11341 (A0A0X3ASB0)
  2,5-diamino-6-hydroxy-4-(5-phosphoribosylamino)-pyrimidine + H2O + H(+) = 5-amino-6-(5-phospho-D-ribosylamino)uracil + NH4(+) [RHEA:21868]
  5-amino-6-(5-phospho-D-ribitylamino)uracil + NADP(+) = 5-amino-6-(5-phospho-D-ribosylamino)uracil + NADPH + H(+) [RHEA:17845]

Sub-pathway: riboflavin from 2-hydroxy-3-oxobutyl phosphate and 5-amino-6-(D-ribitylamino)uracil
Step 1 of 2: 6,7-dimethyl-8-ribityllumazine synthase (EC 2.5.1.78). Genes: ribH (Ga0061079_106102, A0A0X3AQD1)
  (2S)-2-hydroxy-3-oxobutyl phosphate + 5-amino-6-(D-ribitylamino)uracil = 6,7-dimethyl-8-(1-D-ribityl)lumazine + phosphate + 2 H2O + H(+) [RHEA:26152]
